# K4C1P3
Organism: Solanum lycopersicum

Receptors in cell-cell communication lists:
K4BK20: listed by PlantPhoneDB; from orthologs
K4D9U7: listed by PlantPhoneDB; from orthologs